EMBL GEMs Porphyrobacter sanguineus DSM 11032: genome-scale metabolic model of Porphyrobacter sanguineus DSM 11032
Built automatically with CarveMe from the RefSeq genome (Machado et al. 2018, PMID 30192979).

The model has 1513 reactions, 1119 metabolites and 598 genes. Metabolites by compartment: cytosol 819, periplasm 171, extracellular space 129.
The model file names no subsystems; reactions are grouped by the subsystem or pathway that their identifiers have in BiGG, VMH, KEGG or MetaCyc, so a group may be only a fragment of its pathway.

Subsystems (reactions, genes):
- Exchange and demand reactions: 133, 0
- Cofactor and Prosthetic Group Biosynthesis: 131, 98
- Cell Envelope Biosynthesis: 119, 39
- Transport, Inner Membrane: 109, 22
- Glycerophospholipid metabolism: 104, 17
- Nucleotide Salvage Pathway: 74, 39
- Alternate Carbon Metabolism: 65, 53
- Transport, Outer Membrane Porin: 64, 2
- Membrane Lipid Metabolism: 51, 31
- Transport: 45, 15
- Transport, extracellular: 34, 15
- Arginine and proline metabolism: 28, 23
- Murein Recycling: 27, 17
- Aromatic Compounds Degradation, Toluene Pathway: 25, 10
- PHAs Metabolism: 24, 3
- Purine and Pyrimidine Biosynthesis: 23, 20
- Inorganic Ion Transport and Metabolism: 23, 15
- Reactions with no subsystem: 22, 13
- Valine, leucine, and isoleucine metabolism: 20, 18
- Tyrosine, Tryptophan, and Phenylalanine Metabolism: 20, 22
- Transport, Outer Membrane: 17, 4
- Glycolysis / Gluconeogenesis: 17, 14
- Lysine metabolism: 16, 8
- Oxidative Phosphorylation: 15, 16
- Folate Metabolism: 14, 11
- Cysteine Metabolism: 13, 21
- Methionine Metabolism: 13, 12
- Threonine and Lysine Metabolism: 13, 15
- Pentose phosphate pathway: 12, 10
- Murein Biosynthesis: 12, 7
- Membrane Metabolism: 11, 1
- Histidine metabolism: 11, 13
- Citric Acid Cycle: 10, 9
- Pyruvate metabolism: 8, 8
- Alanine and Aspartate Metabolism: 8, 7
- Tyrosine metabolism: 7, 3
- Aromatic Compounds Degradation, B Ketoadipate pathway: 7, 2
- Glycine and Serine Metabolism: 7, 5
- Anaplerotic Reactions: 7, 8
- Vitamins and Cofactor Biosynthesis: 6, 4
- Sulfur metabolism: 6, 5
- Fatty acid activation: 6, 6
- 4 hydroxyphenylacetate catabolism: 5, 2
- Lipids: 5, 4
- Carbohydrates and related molecules: 5, 2
- Nitrogen metabolism: 5, 4
- Aromatic Compound degradation: 5, 2
- Amino acids and related molecules: 5, 6
- Valine, leucine and isoleucine degradation: 5, 2
- Glutamate metabolism: 5, 6
- Amino Acid Metabolism: 4, 5
- Fatty Acid Metabolism: 4, 0
- Methylglyoxal Metabolism: 4, 3
- Lipopolysaccharide Biosynthesis / Recycling: 4, 0
- Fatty Acid Degradation: 3, 7
- Butanoate metabolism: 3, 3
- Nucleotide Metabolism: 3, 3
- Polyprenyl Metabolism: 3, 2
- Fructose and mannose metabolism: 3, 1
- Central Metabolism: 3, 3
- Galactose metabolism: 3, 1
- Glycine, serine, alanine, and threonine metabolism: 3, 3
- Nucleotides and nucleic acids: 3, 4
- Propanoate metabolism: 2, 2
- Nucleotides: 2, 3
- TCA cycle: 2, 2
- Redox Metabolism: 2, 4
- Alternate Carbon and Nitrogen source, Amines and Polyamines Metabolism: 2, 2
- Other Amino Acid Metabolism: 2, 3
- Purine metabolism: 2, 0
- Folate biosynthesis: 2, 1
- Riboflavin metabolism: 2, 3
- Energy Metabolism: 2, 1
- Glyoxylate Metabolism: 2, 1
- Glutathione metabolism: 2, 3
- NAD Metabolism: 2, 1
- Biomass and maintenance functions: 2, 2
- Respiration: 2, 2
- Benzoate degradation: 1, 1
- Urea cycle and metabolism of amino groups: 1, 1
- Coenzymes and prosthetic groups: 1, 1
- Glycine, serine and threonine metabolism: 1, 1
- Pyrimidine metabolism: 1, 1
- Wood Ljungadhl Pathway: 1, 1
- Glycolysis: 1, 0
- Glyoxylate and dicarboxylate metabolism: 1, 1
- Glycerolipid metabolism: 1, 1
- Terpenoid backbone biosynthesis: 1, 1
- Channel-type facilitator: 1, 4
- Laminarine Metabolism: 1, 1
- Inositol phosphate metabolism: 1, 1
- 1 2 Propanediol Catabolism: 1, 1
- Inositol Metabolism: 1, 1
- Other: 1, 0
- Vitamin B6 metabolism: 1, 1
- Pyridoxine Metabolism: 1, 1
- Secondary transporters: 1, 1
- Cofactor Metabolism: 1, 1
- Oxidoreduction of electron transfer metabolites: 1, 1
- Cofactor and Prosthetic Group Metabolism: 1, 2
- Thiamine metabolism: 1, 0

Biomass reaction Biomass reaction: 0.000215957 10-Formyltetrahydrofolate + 0.497466 L-Alanine + 0.000215957 S-Adenosyl-L-methionine + 0.286451 L-Arginine + 0.233442 L-Asparagine + 0.233442 L-Aspartate + 52.4155 ATP + 0.00504062 Calcium + 0.00504062 Chloride + 0.000557809 Coenzyme A + 9.68419e-05 Co2+ + 0.129292 CTP + 0.000686609 Cu2+ + 0.0886878 L-Cysteine + 0.0253397 DATP + 0.0261638 DCTP + 0.0261638 DGTP + 0.0253397 DTTP + 0.000215957 Flavin adenine dinucleotide oxidized + 0.00650293 Fe2+ + 0.00756142 Fe3+ + 0.254849 L-Glutamine + 0.254849 L-Glutamate + 0.59329 Glycine + 0.208303 GTP + 47.0666 H2O + 0.0917461 L-Histidine + 0.281354 L-Isoleucine + 0.189029 Potassium + 0.436303 L-Leucine + 0.332324 L-Lysine + 0.148832 L-Methionine + 0.00840103 Magnesium + 0.000215957 5,10-Methylenetetrahydrofolate + 0.000669178 Mn2+ + 9.68419e-05 Menaquinol 8 + 0.00177318 Nicotinamide adenine dinucleotide + 0.000432883 Nicotinamide adenine dinucleotide phosphate + 0.179414 L-Phenylalanine + 0.214074 L-Proline + 0.000215957 Pyridoxal 5'-phosphate + 0.000215957 Riboflavin + 0.208977 L-Serine + 0.004201 Sulfate + 0.000215957 5,6,7,8-Tetrahydrofolate + 0.000215957 Thiamine diphosphate + 0.245675 L-Threonine + 0.0550478 L-Tryptophan + 0.133541 L-Tyrosine + 0.0968419 Undecaprenyl-diphospho-N-acetylmuramoyl-(N-acetylglucosamine)-L-ala-D-glu-meso-2,6-diaminopimeloyl-D-ala-D-ala + 0.139553 UTP + 0.409798 L-Valine + 0.000330231 Zinc => 52.2462 ADP + 52.2462 H+ + 52.242 Phosphate + 0.749462 Diphosphate